One subsystem of Gut microbiome atlas model msp_0149, a genome-scale metabolic model of unclassified Bacteroides (metagenomic species pangenome msp_0149): 6 reactions.
The model file names no subsystems; reactions are grouped by the subsystem or pathway that their identifiers have in BiGG, VMH, KEGG or MetaCyc, so a group may be only a fragment of its pathway.

- H2O + 3-phosphoadenylylsulfate → Phosphate + H+ + APS in the cytosol. 3'-Phospho-5'-adenylyl sulfate 3'(2')-phosphohydrolase (EC 3.1.3.7), no gene assigned.
- H2O + O2 + S → H+ + Sulfite in the cytosol. Sulfur:oxygen oxidoreductase (EC 1.13.11.18), no gene assigned.
- 3 NADPH + 4 H+ + Sulfite → 3 H2O + 3 NADP + H2S in the cytosol. hydrogen-sulfide:NADP+ oxidoreductase (EC 1.8.1.2, 1.8.2.2), no gene assigned.
- Sulfite + Thiocyanate → HCN + H2S2O3 in the cytosol. thiosulfate:cyanide sulfurtranserase (EC 2.8.1.1), no gene assigned.
- 2 H+ + 2 H2S2O3 + Decylubiquinone ⇌ Tetrathionate + Decylubiquinol in the cytosol. thiosulfate:6-decylubiquinone oxidoreductase (EC 1.8.5.2), no gene assigned.
- 3-phosphoadenylylsulfate + trdrd → Adenosine 3-5-bisphosphate + Sulfite + trdox in the cytosol. adenosine 3',5'-bisphosphate,sulfite:oxidized-thioredoxin oxidoreductase (EC 1.8.4.8), no gene assigned.

Subsystem: Sulfur metabolism